Phosphonate and phosphinate metabolism - Azonexus hydrophilus
KEGG pathway ahv00440
Organism: Azonexus hydrophilus (Prokaryotes > Bacteria > Betaproteobacteria > Azonexus)
Genes are placed on KEGG's reference pathway by orthology. The organism may not use every step.
Class: Metabolism > Metabolism of other amino acids

[Reactions]
- Phosphonoacetaldehyde => Acetaldehyde. Phosphonoacetaldehyde + H2O <=> Acetaldehyde + Orthophosphate (R00747, EC 3.11.1.1). Catalysed by phosphonoacetaldehyde hydrolase: phnX (AADV58_05045).
- 2-Aminoethylphosphonate => Phosphonoacetaldehyde. 2-Aminoethylphosphonate + Pyruvate <=> Phosphonoacetaldehyde + L-Alanine (R04152, EC 2.6.1.37). Catalysed by 2-aminoethylphosphonate-pyruvate transaminase: AADV58_05035.
- N-Monomethyl-2-aminoethylphosphonate => Phosphonoacetaldehyde. N-Monomethyl-2-aminoethylphosphonate + Acceptor + H2O <=> Phosphonoacetaldehyde + Methylamine + Reduced acceptor (R13438, EC 1.5.99.16). Catalysed by 2-(methylaminoethyl)phosphonate dehydrogenase (acceptor): AADV58_05040.
- (1R)-(2-Amino-1-hydroxyethyl)phosphonate => Phosphonoacetaldehyde. (1R)-(2-Amino-1-hydroxyethyl)phosphonate <=> Phosphonoacetaldehyde + Ammonia (R13195, EC 4.3.1.33). Catalysed by (R)-1-hydroxy-2-aminoethylphosphonate ammonia-lyase: AADV58_05010.
